L-phenylalanine biosynthesis in Komagataeibacter diospyri

Class: Amino-acid biosynthesis. Proteins placed by automatic annotation (unreviewed entries).

Sub-pathway: phenylpyruvate from prephenate
Step 1 of 1: prephenate dehydratase (EC 4.2.1.51). Genes: pheA (MSKU9_0866, A0A4P5NXG7)
  prephenate + H(+) = 3-phenylpyruvate + CO2 + H2O [RHEA:21648]
